ABC transporters - Mucilaginibacter gossypii
KEGG pathway mgos02010
Organism: Mucilaginibacter gossypii (Prokaryotes > Bacteria > Bacteroidota > Mucilaginibacter)
Derived from the reference map by orthology, which does not show that the pathway is active here.
Class: Environmental Information Processing > Membrane transport

The ATP-binding cassette (ABC) transporters form one of the largest known protein families, and are widespread in bacteria, archaea, and eukaryotes. They couple ATP hydrolysis to active transport of a wide variety of substrates such as ions, sugars, lipids, sterols, peptides, proteins, and drugs. The structure of a prokaryotic ABC transporter usually consists of three components; typically two integral membrane proteins each having six transmembrane segments, two peripheral proteins that bind and hydrolyze ATP, and a periplasmic (or lipoprotein) substrate-binding protein. Many of the genes for the three components form operons as in fact observed in many bacterial and archaeal genomes. On the other hand, in a typical eukaryotic ABC transporter, the membrane spanning protein and the ATP-binding protein are fused, forming a multi-domain protein with the membrane-spanning domain (MSD) and the nucleotide-binding domain (NBD).

## Interactions and regulation (reference wiring, genes placed by orthology)
  Key: -> activation, -| inhibition, => induced expression, =| repressed expression, --- binding, -+- dissociation, ..> indirect effect, -/- lost interaction, ... state change.
  Lipopolysaccharide is linked to the complex of DIU38_020750 [wzt] + DIU38_020745 [wzm] (relation type not given)
  Spermidine/Putrescine is linked to DIU38_032315 [potA] (relation type not given)
  Molybdate is linked to the complex of DIU38_013225 [modF] + DIU38_026660 [modC] + modB + modA (relation type not given)
  Lipoprotein is linked to the complex of DIU38_008515 [lolD]/DIU38_017575 [lolD] + DIU38_001305 [lolC_E_F]/DIU38_008520 [lolC_E_F]/DIU38_028525 [lolC_E_F] (relation type not given)
  Lipopolysaccharide is linked to the complex of lptB/DIU38_017615 [lptB] + DIU38_005025 [lptG] + DIU38_024155 [lptF] (relation type not given)
  Heme is linked to the complex of DIU38_014380 [ccmB] + DIU38_014365 [ccmC] (relation type not given)
  Betaine/Choline/L-Proline is linked to the complex of DIU38_025500 [opuA] + DIU38_025495 [opuC] (relation type not given)
  Phospholipid is linked to the complex of DIU38_000905 [mlaF] group (DIU38_000905 [mlaF], DIU38_008570 [mlaF], DIU38_026710 [mlaF], DIU38_031925 [mlaF]) + DIU38_000910 [mlaE] group (DIU38_000910 [mlaE], DIU38_008575 [mlaE], DIU38_026715 [mlaE], DIU38_031930 [mlaE]) + DIU38_000900 [mlaD] group (DIU38_000900 [mlaD], DIU38_007470 [mlaD], DIU38_008565 [mlaD], DIU38_026705 [mlaD]) (relation type not given)

## Genes
  modA (DIU38_026650): molybdate ABC transporter substrate-binding protein [K02020]
  modB (DIU38_026655): molybdate ABC transporter permease subunit [K02018]
  DIU38_026660: ATP-binding cassette domain-containing protein [K02017; EC 7.3.2.5]
  DIU38_013225: ATP-binding cassette domain-containing protein [K05776]
  DIU38_032315: ABC transporter ATP-binding protein [K11072; EC 7.6.2.11]
  DIU38_025495: ABC transporter permease subunit [K05845]
  DIU38_025500: ABC transporter ATP-binding protein [K05847; EC 7.6.2.9]
  DIU38_000900: MCE family protein [K02067]
  DIU38_007470: MCE family protein [K02067]
  DIU38_008565: MCE family protein [K02067]
  DIU38_026705: MCE family protein [K02067]
  DIU38_000910: ABC transporter permease [K02066]
  DIU38_008575: ABC transporter permease [K02066]
  DIU38_026715: ABC transporter permease [K02066]
  DIU38_031930: ABC transporter permease [K02066]
  DIU38_000905: ATP-binding cassette domain-containing protein [K02065]
  DIU38_008570: ABC transporter ATP-binding protein [K02065]
  DIU38_026710: ATP-binding cassette domain-containing protein [K02065]
  DIU38_031925: ATP-binding cassette domain-containing protein [K02065]
  DIU38_020745: ABC transporter permease [K09690]
  DIU38_020750: ATP-binding cassette domain-containing protein [K09691; EC 7.5.2.14]
  DIU38_021650: ABC transporter permease subunit [K20461]
  DIU38_021655: ABC transporter ATP-binding protein [K20459]
  DIU38_001305: ABC transporter permease [K09808]
  DIU38_008520: ABC transporter permease [K09808]
  DIU38_028525: ABC transporter permease [K09808]
  DIU38_008515: ABC transporter ATP-binding protein [K09810; EC 7.6.2.-]
  DIU38_017575: ABC transporter ATP-binding protein [K09810; EC 7.6.2.-]
  DIU38_014365: ABC transporter permease [K02195]
  DIU38_014380: ABC transporter permease [K02194]
  DIU38_024155: YjgP/YjgQ family permease [K07091]
  DIU38_005025: YjgP/YjgQ family permease [K11720]
  DIU38_017615: ATP-binding cassette domain-containing protein [K06861; EC 7.5.2.5]
  lptB (DIU38_019895): LPS export ABC transporter ATP-binding protein [K06861; EC 7.5.2.5]
  DIU38_012135: ABC transporter permease subunit [K19341]
  DIU38_012140: ABC transporter ATP-binding protein [K19340]
  DIU38_029460: FtsX-like permease family protein [K09811]
  DIU38_005150: ATP-binding cassette domain-containing protein [K09812]
  DIU38_000080: ABC transporter ATP-binding protein [K11085; EC 7.5.2.6]
  DIU38_001480: ABC transporter ATP-binding protein [K18889]
  DIU38_029470: ABC transporter ATP-binding protein [K18890]
  DIU38_005915: peptidase domain-containing ABC transporter [K20344]
  DIU38_009545: hypothetical protein [K20344]
  DIU38_027905: hypothetical protein [K20344]
